Bartonella rochalimae ATCC BAA-1498
===================================

Carbohydrate-active enzymes of this genome, by CAZy family (locus or protein name [GenBank protein]).
Taxonomy ID: 685782
Lineage: cellular organisms; Bacteria; Pseudomonadati; Pseudomonadota; Alphaproteobacteria; Hyphomicrobiales; Bartonellaceae; Bartonella; Bartonella rochalimae
Glycoside Hydrolases (GH) in 11 proteins; GlycosylTransferases (GT) in 9 proteins; Carbohydrate Esterases (CE) in 1 proteins; Carbohydrate-Binding Modules (CBM) in 1 proteins

GH3
  BARRO_80022 [CBI78158.1]
GH23
  BARRO_30176 (SlT) [CBI77595.1]
  BARRO_70022 [CBI78125.1]
GH24
  BARRO_120076 [CBI78302.1]
  BARRO_10216 (fragment) [CBI77283.1]
GH103
  BARRO_80081 (MltB) [CBI78217.1]
GHnc
  BARRO_10078 [CBI77145.1]
  BARRO_30145 [CBI77564.1]
  BARRO_50148 [CBI77799.1]
GT4
  BARRO_30006 (LpcC) [CBI77425.1]
GT19
  BARRO_50309 (LpxB) [CBI77960.1]
GT28
  BARRO_70012 (MurG) [CBI78115.1]
GT30
  BARRO_10198 (KdtA) [CBI77265.1]
GT51
  BARRO_30050 (PbP) [CBI77469.1]
  BARRO_50173 (MrcA) [CBI77824.1]
  BARRO_130043 (MtgA) [CBI78399.1]
GT84+GH189+GH94
  BARRO_10092 (ChvB) [CBI77159.1]
GT119
  BARRO_70013 (FtsW) [CBI78116.1]
CE11
  BARRO_70005 (LpxC) [CBI78108.1]
CBM50
  BARRO_80013 [CBI78149.1]